A KEGG organism pathway
Organism: Antarcticibacterium arcticum (Prokaryotes > Bacteria > Bacteroidota > Antarcticibacterium)
The steps and any description are KEGG's general ones. This genome's genes are matched to them by orthology.

## Reaction sequence 1 (genes listed for only part of it)
Step 1: Acetyl-CoA + Oxaloacetate <=> Citrate. Citrate + CoA <=> Acetyl-CoA + H2O + Oxaloacetate (R00351, EC 2.3.3.1). Catalysed by citrate synthase: FK178_14705.
Step 2: Citrate <=> cis-Aconitate. Citrate <=> cis-Aconitate + H2O (R01325, EC 4.2.1.3). Catalysed by aconitate hydratase: FK178_00680, acnA (FK178_10505).
Step 3: cis-Aconitate <=> Isocitrate. Isocitrate <=> cis-Aconitate + H2O (R01900, EC 4.2.1.3). Catalysed by aconitate hydratase: FK178_00680, acnA.
Step 4: Isocitrate => Glyoxylate. Reaction R00479. No gene is listed for this step.
Step 5: Acetyl-CoA + Glyoxylate => (S)-Malate. Reaction R00472 or R00473 then R10612. No gene is listed for this step.
Step 6: (S)-Malate <=> Oxaloacetate. (S)-Malate + NAD+ <=> Oxaloacetate + NADH + H+ (R00342, EC 1.1.1.37). Catalysed by malate dehydrogenase: mdh (FK178_14850).

## Reaction sequence 2
Step 1: Propanoyl-CoA => (S)-Methylmalonyl-CoA. ATP + Propanoyl-CoA + HCO3- <=> ADP + Orthophosphate + (S)-Methylmalonyl-CoA (R01859, EC 6.4.1.3). Catalysed by propionyl-CoA carboxylase beta subunit: FK178_06150.
Step 2: (S)-Methylmalonyl-CoA => (R)-Methylmalonyl-CoA. (R)-Methylmalonyl-CoA <=> (S)-Methylmalonyl-CoA (R02765, EC 5.1.99.1). Catalysed by methylmalonyl-CoA/ethylmalonyl-CoA epimerase: mce (FK178_12170).
Step 3: (R)-Methylmalonyl-CoA <=> Succinyl-CoA (R00833, EC 5.4.99.2). Catalysed by methylmalonyl-CoA mutase: FK178_06510, scpA (FK178_06515).

## Further reactions
Acetyl-CoA => Acetoacetyl-CoA. 2 Acetyl-CoA <=> CoA + Acetoacetyl-CoA (R00238, EC 2.3.1.9). Catalysed by acetyl-CoA C-acetyltransferase: FK178_04710.
(2S)-Ethylmalonyl-CoA <=> (2R)-Ethylmalonyl-CoA (R09979, EC 5.1.99.1). Catalysed by methylmalonyl-CoA/ethylmalonyl-CoA epimerase: mce.
Hydrogen peroxide => Oxygen. 2 Hydrogen peroxide <=> Oxygen + 2 H2O (R00009, EC 1.11.1.6). Catalysed by catalase: FK178_03805.
Glycine => L-Serine. 5,10-Methylenetetrahydrofolate + Glycine + H2O <=> Tetrahydrofolate + L-Serine (R00945, EC 2.1.2.1). Catalysed by glycine hydroxymethyltransferase: FK178_07160.
Hydroxypyruvate => D-Glycerate. D-Glycerate + NAD+ <=> Hydroxypyruvate + NADH + H+ (R01388, EC 1.1.1.81). Catalysed by glyoxylate/hydroxypyruvate reductase: FK178_09380.
Hydroxypyruvate => D-Glycerate. D-Glycerate + NADP+ <=> Hydroxypyruvate + NADPH + H+ (R01392, EC 1.1.1.79, 1.1.1.81). Catalysed by glyoxylate/hydroxypyruvate reductase: FK178_09380.
Glycine => Ammonia. Glycine + Tetrahydrofolate + NAD+ <=> 5,10-Methylenetetrahydrofolate + Ammonia + CO2 + NADH + H+ (R01221, EC 1.4.1.27). Catalysed by glycine cleavage system P protein (glycine dehydrogenase): gcvP (FK178_14390); dihydrolipoyl dehydrogenase: lpdA (FK178_03215), lpdA (FK178_06900), lpdA (FK178_05425); glycine cleavage system T protein (aminomethyltransferase): gcvT (FK178_04750); glycine cleavage system H protein: gcvH (FK178_10330).
Glycolate <=> Glyoxylate. Glycolate + NADP+ <=> Glyoxylate + NADPH + H+ (R00465, EC 1.1.1.79). Catalysed by glyoxylate/hydroxypyruvate reductase: FK178_09380.
L-Glutamate => L-Glutamine. ATP + L-Glutamate + Ammonia <=> ADP + Orthophosphate + L-Glutamine (R00253, EC 6.3.1.2). Catalysed by glutamine synthetase: FK178_08955.
Acetate => Acetyl-CoA. ATP + Acetate + CoA <=> AMP + Diphosphate + Acetyl-CoA (R00235, EC 6.2.1.1). Catalysed by acetyl-CoA synthetase: acs (FK178_02920).

This pathway is Glyoxylate and dicarboxylate metabolism - Antarcticibacterium arcticum.
KEGG pathway anp00630
Class: Metabolism > Carbohydrate metabolism

## Modules complete in this genome
Glycine cleavage system (M00621)
